Gut microbiome atlas model msp_0356: Lysine degradation
Organism: unclassified Clostridiales 5 (metagenomic species pangenome msp_0356)
3 reactions.
The model file names no subsystems; reactions are grouped by the subsystem or pathway that their identifiers have in BiGG, VMH, KEGG or MetaCyc, so a group may be only a fragment of its pathway.

- L-Lysine + H+ → CO2 + Cadaverine in the cytosol. L-Lysine carboxy-lyase (EC 4.1.1.18), no gene assigned.
- Glycine + 4-Trimethylammoniobutanal ⇌ 3-Hydroxy-N6,N6,N6-trimethyl-L-lysine in the cytosol. 5,10-Methylenetetrahydrofolate:glycine hydroxymethyltransferase (EC 2.1.2.1, 4.1.2.-), no gene assigned.
- D-Lysine + 2-Oxo acid ⇌ H+ + 2-Oxo-6-aminocaproate + D-Amino acid in the cytosol. D-Lysine:2-oxocarboxylate aminotransferase (EC 2.6.1.21), no gene assigned.